# Lipid metabolism > lipid degradation > phospholipase activities > phospholipase D activities > phospholipase D (PLD-zeta)

Organism: Sequoiadendron giganteum
Source: MapMan bin assignment (PLAZA 5.0)

Genes assigned to this bin (1):
- SEGI_05242

Identifier: 5.7.2.4.5
Parent bin: Lipid metabolism > lipid degradation > phospholipase activities > phospholipase D activities
